One subsystem of AGORA2 Jeddahella massiliensis OL 1, a genome-scale metabolic model of Jeddahella massiliensis OL 1, version 2.01: 25 reactions and 31 genes.
Reactions are grouped by the subsystem they have in other AGORA2 strains.

reaction | equation | compartment | EC | gene rule | PMID
alcohol dehydrogenase (ethanol) | Ethanol + NAD+ ⇌ Acetaldehyde + H+ + NADH | cytoplasm | 1.1.1.1, 1.1.1.71 | Jeddahella_massiliensis_OL_1.RAST.CDS.1609 or Jeddahella_massiliensis_OL_1.RAST.CDS.1643 or Jeddahella_massiliensis_OL_1.RAST.CDS.2187 | -
Aldehyde Dehydrogenase (Acetaldehyde, NAD) | Acetaldehyde + H2O + NAD+ → Acetate + 2 H+ + NADH | cytoplasm | 1.2.1.3, 1.2.1.5 | Jeddahella_massiliensis_OL_1.RAST.CDS.494 | -
Enolase | D-Glycerate 2-phosphate ⇌ H2O + Phosphoenolpyruvate | cytoplasm | 4.2.1.11 | Jeddahella_massiliensis_OL_1.RAST.CDS.386 | -
Pyruvate Kinase | ADP + H+ + Phosphoenolpyruvate → ATP + Pyruvate | cytoplasm | 2.7.1.40 | Jeddahella_massiliensis_OL_1.RAST.CDS.539 | -
L-Lactate Dehydrogenase | L-lactate + NAD+ ⇌ H+ + NADH + Pyruvate | cytoplasm | 1.1.1.27 | Jeddahella_massiliensis_OL_1.RAST.CDS.1758 or Jeddahella_massiliensis_OL_1.RAST.CDS.697 or Jeddahella_massiliensis_OL_1.RAST.CDS.2078 or Jeddahella_massiliensis_OL_1.RAST.CDS.1303 | -
Pyruvate,phosphate dikinase. | ATP + phosphate + Pyruvate → AMP + H+ + Phosphoenolpyruvate + Diphosphate | cytoplasm | 2.7.9.1 | Jeddahella_massiliensis_OL_1.RAST.CDS.2098 | -
phosphoenolpyruvate synthase | ATP + H2O + Pyruvate → AMP + 2 H+ + Phosphoenolpyruvate + phosphate | cytoplasm | 2.7.9.2 | Jeddahella_massiliensis_OL_1.RAST.CDS.480 | -
fructose-1-phosphate kinase | ATP + D-Fructose 1-phosphate → ADP + D-Fructose 1,6-bisphosphate + H+ | cytoplasm | 2.7.1.56 | (Jeddahella_massiliensis_OL_1.RAST.CDS.53 or Jeddahella_massiliensis_OL_1.RAST.CDS.599 or Jeddahella_massiliensis_OL_1.RAST.CDS.1284) and unknown gene | -
Fructose-Bisphosphate Aldolase | D-Fructose 1,6-bisphosphate ⇌ Dihydroxyacetone phosphate + Glyceraldehyde 3-phosphate | cytoplasm | 4.1.2.13 | Jeddahella_massiliensis_OL_1.RAST.CDS.1604 or Jeddahella_massiliensis_OL_1.RAST.CDS.883 or Jeddahella_massiliensis_OL_1.RAST.CDS.360 | -
Triose-Phosphate Isomerase | Dihydroxyacetone phosphate ⇌ Glyceraldehyde 3-phosphate | cytoplasm | 5.3.1.1 | Jeddahella_massiliensis_OL_1.RAST.CDS.1677 | -
Glyceraldehyde-3-Phosphate Dehydrogenase | Glyceraldehyde 3-phosphate + NAD+ + phosphate ⇌ 3-Phospho-D-glyceroyl phosphate + H+ + NADH | cytoplasm | 1.2.1.12, 1.2.1.59 | Jeddahella_massiliensis_OL_1.RAST.CDS.1675 | -
Acylphosphatase | 3-Phospho-D-glyceroyl phosphate + H2O → 3-Phospho-D-glycerate + H+ + phosphate | cytoplasm | 3.6.1.7 | Jeddahella_massiliensis_OL_1.RAST.CDS.515 | -
Phosphoglycerate Kinase | 3-Phospho-D-glycerate + ATP ⇌ 3-Phospho-D-glyceroyl phosphate + ADP | cytoplasm | 2.7.2.3 | Jeddahella_massiliensis_OL_1.RAST.CDS.1676 | -
Phosphoglycerate Mutase | D-Glycerate 2-phosphate ⇌ 3-Phospho-D-glycerate | cytoplasm | 5.4.2.1, 5.4.2.11, 5.4.2.12 | Jeddahella_massiliensis_OL_1.RAST.CDS.1079 | -
Fructose-Bisphosphatase | D-Fructose 1,6-bisphosphate + H2O → D-Fructose 6-phosphate + phosphate | cytoplasm | 3.1.3.11 | Jeddahella_massiliensis_OL_1.RAST.CDS.1852 | -
beta-D-Glucose 6-phosphate ketol-isomerase | beta-D-glucose 6-phosphate ⇌ D-Fructose 6-phosphate | cytoplasm | 5.3.1.9 | Jeddahella_massiliensis_OL_1.RAST.CDS.1581 | -
Phosphofructokinase | ATP + D-Fructose 6-phosphate → ADP + D-Fructose 1,6-bisphosphate + H+ | cytoplasm | 2.7.1.11 | Jeddahella_massiliensis_OL_1.RAST.CDS.1332 or Jeddahella_massiliensis_OL_1.RAST.CDS.143 | -
Glucose-6-Phosphate Isomerase | D-Glucose 6-phosphate ⇌ D-Fructose 6-phosphate | cytoplasm | 5.3.1.9 | Jeddahella_massiliensis_OL_1.RAST.CDS.1581 | -
aldose 1-epimerase (glucose), reversible | beta D-glucose ⇌ D-glucose | cytoplasm | 5.1.3.3 | Jeddahella_massiliensis_OL_1.RAST.CDS.2212 | -
Hexokinase (D-Glucose:ATP) | ATP + D-glucose → ADP + D-Glucose 6-phosphate + H+ | cytoplasm | 2.7.1.1, 2.7.1.2 | Jeddahella_massiliensis_OL_1.RAST.CDS.607 | -
alpha-D-Glucose 6-phosphate ketol-isomerase | D-Glucose 6-phosphate ⇌ beta-D-glucose 6-phosphate | cytoplasm | 5.3.1.9 | Jeddahella_massiliensis_OL_1.RAST.CDS.1581 | -
glucose-1-phosphate adenylyltransferase | ATP + D-Glucose 1-phosphate + H+ → ADP alpha-D-glucoside(2-) + Diphosphate | cytoplasm | 2.7.7.27 | Jeddahella_massiliensis_OL_1.RAST.CDS.1548 and Jeddahella_massiliensis_OL_1.RAST.CDS.1549 | -
ATPD-glucose 6-phosphotransferase | ATP + beta D-glucose → ADP + beta-D-glucose 6-phosphate + H+ | cytoplasm | 2.7.1.1 | Jeddahella_massiliensis_OL_1.RAST.CDS.607 | -
Phosphofructokinase | ATP + D-Tagatose 6-phosphate → ADP + H+ + D-Tagatose 1,6-biphosphate | cytoplasm | 2.7.1.11 | (unknown gene and (Jeddahella_massiliensis_OL_1.RAST.CDS.53 or Jeddahella_massiliensis_OL_1.RAST.CDS.599 or Jeddahella_massiliensis_OL_1.RAST.CDS.1284)) or Jeddahella_massiliensis_OL_1.RAST.CDS.1332 or Jeddahella_massiliensis_OL_1.RAST.CDS.143 | -
D-Glyceraldehyde:NAD+ Oxidoreductase Ec:1.2.1.3 | D-Glyceraldehyde + H2O + NAD+ ⇌ D-glycerate + 2 H+ + NADH | cytoplasm | 1.2.1.3 | Jeddahella_massiliensis_OL_1.RAST.CDS.494 | -

Subsystem: Glycolysis/gluconeogenesis